Organism: Nocardioides ganghwensis. Proteins placed by automatic annotation (unreviewed entries).

Sub-pathway: (4-hydroxyphenyl)pyruvate from prephenate (NAD(+) route)
Step 1 of 1: prephenate dehydrogenase (EC 1.3.1.12). Genes: EUA07_20245 (A0A4Q2S950)
  prephenate + NAD(+) = 3-(4-hydroxyphenyl)pyruvate + CO2 + NADH [RHEA:13869]

Pathway: L-tyrosine biosynthesis (amino-acid biosynthesis) in Nocardioides ganghwensis.
